A KEGG organism pathway
Organism: Pseudomonas bambusae (Prokaryotes > Bacteria > other Gammaproteobacteria > Pseudomonas)
Genes are placed on KEGG's reference pathway by orthology. The organism may not use every step.
Only part of this genome's gene assignments is listed here.

[Reactions]
* Phosphonoacetate => Acetate. Phosphonoacetate + H2O <=> Acetate + Orthophosphate (R00318, EC 3.11.1.2). Catalysed by phosphonoacetate hydrolase: phnA (AAEO81_13855).
* Methylphosphonate => alpha-D-Ribose 1-methylphosphonate 5-triphosphate. ATP + Methylphosphonate <=> alpha-D-Ribose 1-methylphosphonate 5-triphosphate + Adenine (R10185, EC 2.7.8.37). Catalysed by alpha-D-ribose 1-methylphosphonate 5-triphosphate synthase subunit PhnL: phnL (AAEO81_15155); alpha-D-ribose 1-methylphosphonate 5-triphosphate synthase subunit PhnH: phnH (AAEO81_15135); alpha-D-ribose 1-methylphosphonate 5-triphosphate synthase subunit PhnG: phnG (AAEO81_15130).
* alpha-D-Ribose 1,2-cyclic phosphate 5-phosphate => D-Ribose 1,5-bisphosphate. alpha-D-Ribose 1,2-cyclic phosphate 5-phosphate + H2O <=> D-Ribose 1,5-bisphosphate (R10205, EC 3.1.4.55). Catalysed by phosphoribosyl 1,2-cyclic phosphate phosphodiesterase: phnP (AAEO81_15170).
* 3-Phosphonopyruvate => Pyruvate. 3-Phosphonopyruvate + H2O <=> Pyruvate + Orthophosphate (R08200, EC 3.11.1.3). Catalysed by phosphonopyruvate hydrolase: AAEO81_20730.

Name of this pathway: Phosphonate and phosphinate metabolism - Pseudomonas bambusae
KEGG pathway pbab00440
Class: Metabolism > Metabolism of other amino acids
